Peptide metabolism in Pseudomonas aeruginosa 2 1 26
Subsystem of AGORA2 Pseudomonas aeruginosa 2 1 26, a genome-scale metabolic model of Pseudomonas aeruginosa 2 1 26, version 2.01. It holds 18 reactions and 5 genes.
Reactions are grouped by the subsystem they have in other AGORA2 strains.

reaction | equation | compartment | EC | gene rule | PMID
ALAASP1c: Hydrolysis of L-alanyl-L-aspartate | L-alanyl-L-aspartate + Water <-> L-alanine + L-aspartate | cytoplasm | 3.4.11.23 | HMPREF1030_RS11805 or HMPREF1030_RS14840 or HMPREF1030_RS10210 or HMPREF1030_RS09315 or HMPREF1030_RS13055 | -
ALAGLN1c: Hydrolysis of L-alanyl-L-glutamine | L-alanyl-L-glutamine + Water <-> L-alanine + L-glutamine | cytoplasm | 3.4.11.23 | HMPREF1030_RS14840 or HMPREF1030_RS10210 or HMPREF1030_RS11805 or HMPREF1030_RS09315 or HMPREF1030_RS13055 | -
ALAGLU1c: Hydrolysis of L-alanyl-L-glutamate | L-alanyl-L-glutamate + Water <-> L-alanine + L-glutamate | cytoplasm | 3.4.11.23 | HMPREF1030_RS10210 or HMPREF1030_RS14840 or HMPREF1030_RS11805 or HMPREF1030_RS09315 or HMPREF1030_RS13055 | -
ALAGLY1c: Hydrolysis of L-alanylglycine | L-alanylglycine + Water <-> L-alanine + Glycine | cytoplasm | 3.4.11.23 | HMPREF1030_RS11805 or HMPREF1030_RS10210 or HMPREF1030_RS14840 or HMPREF1030_RS09315 or HMPREF1030_RS13055 | -
ALAHIS1c: Hydrolysis of L-alanyl-L-histidine | L-alanyl-L-histidine + Water <-> L-alanine + L-histidine | cytoplasm | 3.4.11.23 | HMPREF1030_RS11805 or HMPREF1030_RS14840 or HMPREF1030_RS10210 or HMPREF1030_RS09315 or HMPREF1030_RS13055 | -
ALALEU1c: Hydrolysis of L-alanyl-L-leucine | L-alanyl-L-leucine + Water <-> L-alanine + L-leucine | cytoplasm | 3.4.11.23 | HMPREF1030_RS14840 or HMPREF1030_RS10210 or HMPREF1030_RS11805 or HMPREF1030_RS09315 or HMPREF1030_RS13055 | -
ALATHR1c: Hydrolysis of L-alanyl-L-threonine | L-alanyl-L-threonine + Water <-> L-alanine + L-threonine | cytoplasm | 3.4.11.23 | HMPREF1030_RS10210 or HMPREF1030_RS14840 or HMPREF1030_RS11805 or HMPREF1030_RS09315 or HMPREF1030_RS13055 | -
METALA1c: Hydrolysis of L-methionyl-L-alanine | Water + L-methionyl-L-alanine <-> L-alanine + L-methionine | cytoplasm | 3.4.11.23 | HMPREF1030_RS11805 or HMPREF1030_RS10210 or HMPREF1030_RS14840 or HMPREF1030_RS09315 or HMPREF1030_RS13055 | -
GLYMET1c: Hydrolysis of Glycyl-L-methionine | Glycyl-L-methionine + Water <-> Glycine + L-methionine | cytoplasm | 3.4.11.23 | HMPREF1030_RS14840 or HMPREF1030_RS10210 or HMPREF1030_RS11805 or HMPREF1030_RS09315 or HMPREF1030_RS13055 | -
GLYASN1c: Hydrolysis of Glycyl-L-asparagine | Glycyl-L-asparagine + Water <-> L-asparagine + Glycine | cytoplasm | 3.4.11.23 | HMPREF1030_RS11805 or HMPREF1030_RS10210 or HMPREF1030_RS14840 or HMPREF1030_RS09315 or HMPREF1030_RS13055 | -
GLYASP1c: Hydrolysis of Glycyl-L-aspartate | Glycyl-L-aspartate + Water <-> L-aspartate + Glycine | cytoplasm | 3.4.11.23 | HMPREF1030_RS14840 or HMPREF1030_RS10210 or HMPREF1030_RS11805 or HMPREF1030_RS09315 or HMPREF1030_RS13055 | -
GLYGLN1c: Hydrolysis of Glycyl-L-glutamine | Glycyl-L-glutamine + Water <-> L-glutamine + Glycine | cytoplasm | 3.4.11.23 | HMPREF1030_RS14840 or HMPREF1030_RS10210 or HMPREF1030_RS11805 or HMPREF1030_RS09315 or HMPREF1030_RS13055 | -
GLYGLU1c: Hydrolysis of Glycyl-L-glutamate | Glycyl-L-glutamate + Water <-> L-glutamate + Glycine | cytoplasm | 3.4.11.23 | HMPREF1030_RS11805 or HMPREF1030_RS14840 or HMPREF1030_RS10210 or HMPREF1030_RS09315 or HMPREF1030_RS13055 | -
GLYLEUHYDROc: Hydrolysis of Glycylleucine | Glycylleucine + Water <-> Glycine + L-leucine | cytoplasm | 3.4.11.2 | HMPREF1030_RS10210 or HMPREF1030_RS14840 or HMPREF1030_RS11805 or HMPREF1030_RS09315 or HMPREF1030_RS13055 | -
GLYPHEHYc: Hydrolysis of Glycylphenylalanine | Glycylphenylalanine + Water <-> Glycine + L-phenylalanine | cytoplasm | 3.4.11.2 | HMPREF1030_RS10210 or HMPREF1030_RS14840 or HMPREF1030_RS11805 or HMPREF1030_RS09315 or HMPREF1030_RS13055 | -
GLYPROPRO1c: Hydrolysis of Prolylglycine | Glycylproline + Water <-> Glycine + L-proline | cytoplasm | 3.4.13.18 | HMPREF1030_RS10210 or HMPREF1030_RS14840 or HMPREF1030_RS11805 or HMPREF1030_RS09315 or HMPREF1030_RS13055 | -
GLYTYR1c: Hydrolysis of Glycyl-L-tyrosine | Glycyl-L-tyrosine + Water <-> Glycine + L-tyrosine | cytoplasm | 3.4.11.23 | HMPREF1030_RS14840 or HMPREF1030_RS10210 or HMPREF1030_RS11805 or HMPREF1030_RS09315 or HMPREF1030_RS13055 | -
AMPTASEGC: Gly-Cys aminopeptidase | Gly-Cys + Water -> L-cysteine + Glycine | cytoplasm | - | HMPREF1030_RS14840 or HMPREF1030_RS10210 or HMPREF1030_RS11805 or HMPREF1030_RS09315 or HMPREF1030_RS13055 | -

Genes: HMPREF1030_RS11805, HMPREF1030_RS14840, HMPREF1030_RS10210, HMPREF1030_RS09315, HMPREF1030_RS13055